MapMan bin: Cell cycle organisation > organellar DNA replication > genome stability maintenance > DNA translocase (RecG)
Species: Solanum lycopersicum
Database: MapMan bin assignment (PLAZA 5.0)
Identifier: 13.5.8.2
Parent bin: Cell cycle organisation > organellar DNA replication > genome stability maintenance

Genes assigned to this bin (1):
- Solyc05g008040.4
